RNA degradation - Thermosynechococcus sp. NK55
KEGG pathway thn03018
Organism: Thermosynechococcus sp. NK55 (Prokaryotes > Bacteria > Cyanobacteriota > Thermosynechococcus)
Genes are placed on KEGG's reference pathway by orthology. The organism may not use every step.
Class: Genetic Information Processing > Folding, sorting and degradation

The correct processing, quality control and turnover of cellular RNA molecules are critical to many aspects in the expression of genetic information. In eukaryotes, two major pathways of mRNA decay exist and both pathways are initiated by poly(A) shortening of the mRNA. In the 5' to 3' pathway, this is followed by decapping which then permits the 5' to 3' exonucleolytic degradation of transcripts. In the 3' to 5' pathway, the exosome, a large multisubunit complex, plays a key role. The exosome exists in archaeal cells, too. In bacteria, endoribonuclease E, a key enzyme involved in RNA decay and processing, organizes a protein complex called degradosome. RNase E or R interacts with the phosphate-dependent exoribonuclease polynucleotide phosphorylase, DEAD-box helicases, and additional factors in the RNA-degrading complex.

## Genes
- rne (NK55_11970): ribonuclease E Rne [K08300; EC 3.1.26.12]
- eno (NK55_01405): 2-phosphopyruvate hydratase (enolase) Eno [K01689; EC 4.2.1.11]
- pnpA (NK55_07610): polynucleotide phosphorylase/polyadenylase PnpA [K00962; EC 2.7.7.8]
- recQ (NK55_10505): ATP-dependent DNA helicase RecQ [K03654; EC 5.6.2.4]
- NK55_03905: RNA-metabolising metallo-beta-lactamase [K12574; EC 3.1.-.-]
- dnaK2 (NK55_05305): molecular chaperone DnaK2 [K04043]
- dnaK3 (NK55_07405): molecular chaperone DnaK3 [K04043]
- dnaK1 (NK55_10460): molecular chaperone DnaK1 [K04043]
- groEL1 (NK55_01105): heat shock protein 60 family chaperone GroEL1 [K04077; EC 5.6.1.7]
- groEL2 (NK55_02510): 60 kDa chaperonin protein GroEL2 [K04077; EC 5.6.1.7]
- hfq (NK55_08075): RNA chaperone Hfq [K03666]
- ppk (NK55_00965): polyphosphate kinase Ppk [K00937; EC 2.7.4.1]
